Pentose phosphate pathway - Mammaliicoccus sciuri
KEGG pathway sscu00030
Organism: Mammaliicoccus sciuri (Prokaryotes > Bacteria > Bacilli > Mammaliicoccus)
Projected from a reference pathway through KEGG orthologs, so not all of it need apply to this organism.
Class: Metabolism > Carbohydrate metabolism

Pentose phosphate pathway (Pentose phosphate cycle) (module M00004, complete in this genome):
1. beta-D-Glucose 6-phosphate => D-Glucono-1,5-lactone 6-phosphate. beta-D-Glucose 6-phosphate + NADP+ <=> D-Glucono-1,5-lactone 6-phosphate + NADPH + H+ (R02736, EC 1.1.1.363, 1.1.1.49). Catalysed by glucose-6-phosphate 1-dehydrogenase: CEP64_05795. Alternatively: beta-D-Glucose 6-phosphate + NAD+ <=> D-Glucono-1,5-lactone 6-phosphate + NADH + H+ (R10907, EC 1.1.1.363). Catalysed by glucose-6-phosphate 1-dehydrogenase: CEP64_05795.
2. D-Glucono-1,5-lactone 6-phosphate => 6-Phospho-D-gluconate. D-Glucono-1,5-lactone 6-phosphate + H2O <=> 6-Phospho-D-gluconate (R02035, EC 3.1.1.31). Catalysed by 6-phosphogluconolactonase: CEP64_03355.
3. 6-Phospho-D-gluconate => D-Ribulose 5-phosphate. 6-Phospho-D-gluconate + NADP+ <=> D-Ribulose 5-phosphate + CO2 + NADPH + H+ (R01528, EC 1.1.1.44). Catalysed by 6-phosphogluconate dehydrogenase: CEP64_05785. Alternatively: 6-Phospho-D-gluconate + NAD+ <=> D-Ribulose 5-phosphate + CO2 + NADH + H+ (R10221, EC 1.1.1.343). Catalysed by 6-phosphogluconate dehydrogenase: CEP64_05785.
4. D-Ribulose 5-phosphate <=> D-Xylulose 5-phosphate (R01529, EC 5.1.3.1). Catalysed by ribulose-phosphate 3-epimerase: CEP64_07420.
5. From the product of step 3: D-Ribulose 5-phosphate <=> D-Ribose 5-phosphate. D-Ribose 5-phosphate <=> D-Ribulose 5-phosphate (R01056, EC 5.3.1.6). Catalysed by ribose 5-phosphate isomerase A: CEP64_10710; ribose 5-phosphate isomerase B: rpiB (CEP64_02805).
6. D-Ribose 5-phosphate + D-Xylulose 5-phosphate <=> Sedoheptulose 7-phosphate + D-Glyceraldehyde 3-phosphate. Sedoheptulose 7-phosphate + D-Glyceraldehyde 3-phosphate <=> D-Ribose 5-phosphate + D-Xylulose 5-phosphate (R01641, EC 2.2.1.1). Catalysed by transketolase: tkt (CEP64_06655).
7. Sedoheptulose 7-phosphate + D-Glyceraldehyde 3-phosphate <=> D-Erythrose 4-phosphate + D-Fructose 6-phosphate (R08575, EC 2.2.1.2). Catalysed by transaldolase: CEP64_04305.
8. D-Erythrose 4-phosphate + D-Xylulose 5-phosphate <=> D-Fructose 6-phosphate + D-Glyceraldehyde 3-phosphate. D-Fructose 6-phosphate + D-Glyceraldehyde 3-phosphate <=> D-Erythrose 4-phosphate + D-Xylulose 5-phosphate (R01067, EC 2.2.1.1). Catalysed by transketolase: tkt.
9. D-Fructose 6-phosphate <=> alpha-D-Glucose 6-phosphate. alpha-D-Glucose 6-phosphate <=> D-Fructose 6-phosphate (R13199, EC 5.3.1.9). Catalysed by glucose-6-phosphate isomerase: CEP64_08875.
10. alpha-D-Glucose 6-phosphate <=> beta-D-Glucose 6-phosphate (R02739, EC 5.3.1.9). Catalysed by glucose-6-phosphate isomerase: CEP64_08875.

Formaldehyde assimilation, ribulose monophosphate pathway (module M00345, complete in this genome):
1. D-Ribulose 5-phosphate + Formaldehyde <=> D-arabino-Hex-3-ulose 6-phosphate (R05338, EC 4.1.2.43). Catalysed by 3-hexulose-6-phosphate synthase: hxlA (CEP64_01020).
2. D-arabino-Hex-3-ulose 6-phosphate <=> D-Fructose 6-phosphate (R05339, EC 5.3.1.27). Catalysed by 6-phospho-3-hexuloisomerase: hxlB (CEP64_01025).
3. D-Fructose 6-phosphate => D-Fructose 1,6-bisphosphate. ATP + D-Fructose 6-phosphate <=> ADP + D-Fructose 1,6-bisphosphate (R00756, EC 2.7.1.11). Catalysed by 6-phosphofructokinase 1: pfkA (CEP64_04810).
4. D-Fructose 1,6-bisphosphate <=> D-Glyceraldehyde 3-phosphate. D-Fructose 1,6-bisphosphate <=> Glycerone phosphate + D-Glyceraldehyde 3-phosphate (R01068, EC 4.1.2.13). Catalysed by fructose-bisphosphate aldolase, class I: CEP64_00395; fructose-bisphosphate aldolase, class II: CEP64_01140, fba (CEP64_02750).

Further reactions:
- 2-Dehydro-3-deoxy-6-phospho-D-gluconate <=> D-Glyceraldehyde 3-phosphate + Pyruvate (R05605, EC 4.1.2.14). Catalysed by 2-dehydro-3-deoxyphosphogluconate aldolase / (4S)-4-hydroxy-2-oxoglutarate aldolase: CEP64_09130, CEP64_11095.
- D-Ribose 5-phosphate <=> 5-Phospho-alpha-D-ribose 1-diphosphate. ATP + D-Ribose 5-phosphate <=> AMP + 5-Phospho-alpha-D-ribose 1-diphosphate (R01049, EC 2.7.6.1). Catalysed by ribose-phosphate pyrophosphokinase: CEP64_11880.
- 2-Dehydro-3-deoxy-D-gluconate => 2-Dehydro-3-deoxy-6-phospho-D-gluconate. ATP + 2-Dehydro-3-deoxy-D-gluconate <=> ADP + 2-Dehydro-3-deoxy-6-phospho-D-gluconate (R01541, EC 2.7.1.45). Catalysed by 2-dehydro-3-deoxygluconokinase: CEP64_08210, CEP64_09135, CEP64_11090.
- D-Fructose 1,6-bisphosphate => D-Fructose 6-phosphate. D-Fructose 1,6-bisphosphate + H2O <=> D-Fructose 6-phosphate + Orthophosphate (R00762, EC 3.1.3.11). Catalysed by fructose-1,6-bisphosphatase III: CEP64_00925.
- alpha-D-Glucose 6-phosphate <=> beta-D-Fructose 6-phosphate (R02740, EC 5.3.1.9). Catalysed by glucose-6-phosphate isomerase: CEP64_08875.
- D-Gluconic acid => 6-Phospho-D-gluconate. ATP + D-Gluconic acid <=> ADP + 6-Phospho-D-gluconate (R01737, EC 2.7.1.12). Catalysed by gluconokinase: gntK (CEP64_03270).
- D-Ribose <=> D-Ribose 5-phosphate. ATP + D-Ribose <=> ADP + D-Ribose 5-phosphate (R01051, EC 2.7.1.15). Catalysed by ribokinase: rbsK (CEP64_02580).
- alpha-D-Ribose 1-phosphate <=> D-Ribose 5-phosphate (R01057, EC 5.4.2.2, 5.4.2.7). Catalysed by phosphoglucomutase: CEP64_10605; phosphopentomutase: deoB (CEP64_02640).
- beta-D-Glucose <=> D-Glucono-1,5-lactone. beta-D-Glucose + NAD+ <=> D-Glucono-1,5-lactone + NADH + H+ (R01520, EC 1.1.1.47). Catalysed by glucose 1-dehydrogenase: CEP64_02225.
- beta-D-Glucose <=> D-Glucono-1,5-lactone. beta-D-Glucose + NADP+ <=> D-Glucono-1,5-lactone + NADPH + H+ (R01521, EC 1.1.1.47). Catalysed by glucose 1-dehydrogenase: CEP64_02225.
- 2-Deoxy-D-ribose 1-phosphate <=> 2-Deoxy-D-ribose 5-phosphate (R02749, EC 5.4.2.7). Catalysed by phosphopentomutase: deoB.
- 2-Deoxy-D-ribose 5-phosphate <=> D-Glyceraldehyde 3-phosphate. 2-Deoxy-D-ribose 5-phosphate <=> D-Glyceraldehyde 3-phosphate + Acetaldehyde (R01066, EC 4.1.2.4). Catalysed by deoxyribose-phosphate aldolase: deoC (CEP64_02630).
- Deoxyribose <=> 2-Deoxy-D-ribose 5-phosphate. 2-Deoxy-D-ribose 5-phosphate + ADP <=> Deoxyribose + ATP (R02750, EC 2.7.1.15). Catalysed by ribokinase: rbsK.

Modules complete in this genome:
- Formaldehyde assimilation, ribulose monophosphate pathway (M00345)
- Pentose phosphate pathway (Pentose phosphate cycle) (M00004)
- PRPP biosynthesis, ribose-5P => PRPP (M00005)
- Pentose phosphate pathway, oxidative phase, glucose-6P => ribulose-5P (M00006)
- Pentose phosphate pathway, non-oxidative phase, fructose-6P => ribose-5P (M00007)
- Pentose phosphate pathway, archaea, fructose-6P => ribose-5P (M00580)
